# Chloroalkane and chloroalkene degradation - Trichodesmium erythraeum
KEGG pathway ter00625
Organism: Trichodesmium erythraeum (Prokaryotes > Bacteria > Cyanobacteriota > Trichodesmium)
The steps and any description are KEGG's general ones. This genome's genes are matched to them by orthology.
Class: Metabolism > Xenobiotics biodegradation and metabolism

Reactions
Chloroacetaldehyde => Chloroacetic acid. Chloroacetaldehyde + NAD+ + H2O <=> Chloroacetic acid + NADH + H+ (R05286, EC 1.2.1.3). Catalysed by aldehyde dehydrogenase (NAD+): Tery_2599, Tery_2652.
trans-3-Chloro-2-propene-1-ol => trans-3-Chloroallyl aldehyde. trans-3-Chloro-2-propene-1-ol + NAD+ <=> trans-3-Chloroallyl aldehyde + NADH + H+ (R05233, EC 1.1.1.1). Catalysed by S-(hydroxymethyl)glutathione dehydrogenase / alcohol dehydrogenase: Tery_2840.
trans-3-Chloroallyl aldehyde => trans-3-Chloroacrylic acid. trans-3-Chloroallyl aldehyde + H2O <=> trans-3-Chloroacrylic acid + 2 H+ (R05237, EC 1.2.1.3). Catalysed by aldehyde dehydrogenase (NAD+): Tery_2599, Tery_2652.
cis-3-Chloro-2-propene-1-ol => cis-3-Chloroallyl aldehyde. cis-3-Chloro-2-propene-1-ol + NAD+ <=> cis-3-Chloroallyl aldehyde + NADH + H+ (R05234, EC 1.1.1.1). Catalysed by S-(hydroxymethyl)glutathione dehydrogenase / alcohol dehydrogenase: Tery_2840.
cis-3-Chloroallyl aldehyde => cis-3-Chloroacrylic acid. cis-3-Chloroallyl aldehyde + H2O <=> cis-3-Chloroacrylic acid + 2 H+ (R05238, EC 1.2.1.3). Catalysed by aldehyde dehydrogenase (NAD+): Tery_2599, Tery_2652.
Acetylene => Ethylene. Acetylene + Reduced ferredoxin + 2 H+ + ATP + H2O <=> Ethylene + Oxidized ferredoxin + ADP + Orthophosphate (R05496, EC 1.18.6.1). Catalysed by nitrogenase molybdenum-iron protein alpha chain: Tery_4137; nitrogenase iron protein NifH: Tery_4136; nitrogenase molybdenum-iron protein beta chain: Tery_4138.
